Cobalamin transport and metabolism - Methylocystis rosea
KEGG pathway mros04980
Organism: Methylocystis rosea (Prokaryotes > Bacteria > Alphaproteobacteria > Methylocystis)
The steps and any description are KEGG's general ones. This genome's genes are matched to them by orthology.
Class: Organismal Systems > Digestive system

Interactions and regulation (reference wiring, genes placed by orthology):
- Key: -> activation, -| inhibition, => induced expression, =| repressed expression, --- binding, -+- dissociation, ..> indirect effect, -/- lost interaction, ... state change.
- EHO51_14335 [MMAB] -> Cob(II)alamin (binding/association)
- Cobamide coenzyme -> EHO51_09780 [MUT]/EHO51_10705 [MUT]

Genes:
- EHO51_14335: cob(I)yrinic acid a,c-diamide adenosyltransferase [K00798; EC 2.5.1.17]
- EHO51_09780: methylmalonyl-CoA mutase [K01847; EC 5.4.99.2]
- EHO51_10705: methylmalonyl-CoA mutase [K01847; EC 5.4.99.2]
- EHO51_14130: methionine synthase [K00548; EC 2.1.1.13]
